Organism: Glycine max
Source: MapMan bin assignment (MapMan store resource 533)

Genes assigned to this bin (26):
- LOC100792085 (spermidine synthase-like)
- glyma.10g247900
- glyma.11g197200
- LOC100808814 (tRNA dimethylallyltransferase 9)
- glyma.11g151600
- LOC100785862 (spermidine synthase 2)
- glyma.16g083200
- OAS-TL3 (OAS-TL3 cysteine synthase)
- OAS-TL6 (cysteine synthase)
- LOC100805622 (spermidine synthase 2)
- LOC100809346 (spermidine synthase)
- LOC100806420 (beta-cyanoalanine synthase)
- LOC100818242 (cysteine synthase)
- LOC100792690 (tRNA dimethylallyltransferase 2)
- glyma.08g278400
- LOC100788406 (spermidine synthase 2)
- OAS-TL7 (cysteine synthase)
- glyma.13g209100
- LOC100819100 (uncharacterized LOC100819100)
- LOC121174789 (spermidine synthase 1)
- LOC100775420 (cysteine synthase-like)
- LOC100796465 (cysteine synthase)
- LOC100804065 (cysteine synthase)
- LOC100810932 (tRNA dimethylallyltransferase 2)
- LOC100779563 (adenylate isopentenyltransferase)
- BSAS (beta-substituted alanine synthase)

MapMan bin: Enzyme classification > EC_2 transferases > EC_2.5 transferase transferring alkyl or aryl group, other than methyl group
Identifier: 50.2.5
Parent bin: Enzyme classification > EC_2 transferases
